# Phytohormone action > brassinosteroid > perception and signal transduction > receptor complex > receptor kinase inhibitor (BKI)

Organism: Magnolia biondii
Source: MapMan bin assignment (PLAZA 5.0)

Genes assigned to this bin (3):
- MBI02_g02958_MAGBIO
- MBI06_g24649_MAGBIO
- MBI02_g17324_MAGBIO

Identifier: 11.3.2.1.3
Parent bin: Phytohormone action > brassinosteroid > perception and signal transduction > receptor complex
